Organism: Kaistia hirudinis. Proteins placed by automatic annotation (unreviewed entries).

Sub-pathway: 4-methyl-5-(2-phosphoethyl)-thiazole from 5-(2-hydroxyethyl)-4-methylthiazole
Step 1 of 1: hydroxyethylthiazole kinase (EC 2.7.1.50). Genes: thiM (GGR25_001493, A0A840AMF3), thiM (GGR25_003132, A0A840ARH2)
  5-(2-hydroxyethyl)-4-methylthiazole + ATP = 4-methyl-5-(2-phosphooxyethyl)-thiazole + ADP + H(+) [RHEA:24212]

Sub-pathway: thiamine phosphate from 4-amino-2-methyl-5-diphosphomethylpyrimidine and 4-methyl-5-(2-phosphoethyl)-thiazole
Step 1 of 1: thiamine phosphate synthase (EC 2.5.1.3). Genes: thiE (GGR25_001494, A0A840APM4)
  2-[(2R,5Z)-2-carboxy-4-methylthiazol-5(2H)-ylidene]ethyl phosphate + 4-amino-2-methyl-5-(diphosphooxymethyl)pyrimidine + 2 H(+) = thiamine phosphate + CO2 + diphosphate [RHEA:47844]
  4-methyl-5-(2-phosphooxyethyl)-thiazole + 4-amino-2-methyl-5-(diphosphooxymethyl)pyrimidine + H(+) = thiamine phosphate + diphosphate [RHEA:22328]
  2-(2-carboxy-4-methylthiazol-5-yl)ethyl phosphate + 4-amino-2-methyl-5-(diphosphooxymethyl)pyrimidine + 2 H(+) = thiamine phosphate + CO2 + diphosphate [RHEA:47848]

Sub-pathway: thiamine diphosphate from thiamine phosphate
Step 1 of 1: thiamine-phosphate kinase (EC 2.7.4.16). Genes: thiL (GGR25_000642, A0A840AJZ8)
  thiamine phosphate + ATP = thiamine diphosphate + ADP [RHEA:15913]

Not placed at a step:
Member: aminopyrimidine aminohydrolase (EC 3.5.99.2). Genes: GGR25_000134 (A0A840AKJ9), GGR25_004472 (A0A840AT11)
  4-amino-5-aminomethyl-2-methylpyrimidine + H2O = 4-amino-5-hydroxymethyl-2-methylpyrimidine + NH4(+) [RHEA:31799]
  thiamine + H2O = 5-(2-hydroxyethyl)-4-methylthiazole + 4-amino-5-hydroxymethyl-2-methylpyrimidine + H(+) [RHEA:17509]
Other members. Genes: GGR25_000152 (A0A840AIH8)

Pathway: thiamine diphosphate biosynthesis (cofactor biosynthesis) in Kaistia hirudinis.
